Clusters of the STRING functional association network
Organism: Cicer arietinum

Homeobox associated leucin zipper: LOC101511524, LOC101512409, LOC101511129, LOC101492367, LOC101499622
Floral whorl morphogenesis, and ELK domain: LOC101512241, LOC101509676, LOC101495840, LOC101498314, LOC101488925, LOC101495863
Abaxial cell fate specification, and ELK domain: LOC101512898, LOC101507474, LOC101509394, LOC101495009, LOC101490927, LOC101490407, LOC101494298, LOC101505380, LOC101510654, LOC101493712
Polarity specification of adaxial/abaxial axis, and Transcription repressor KANADI: LOC101507474, LOC101490927, LOC101494298, LOC101510654, LOC101493712
Mixed, incl. Enolase C-terminal domain-like, and POX domain: LOC101511705, LOC101511782, LOC101493673, LOC101493042, LOC101513121, LOC101504960
Amino acid permease subfamily, and Homeobox-leucine zipper protein, class I, plant: LOC101506773, LOC101507501, LOC101506300, LOC101506960, LOC101491372
Mixed, incl. Exportin 4/7-like, and Potassium transporter: LOC101513193, LOC101493902, LOC101495186, LOC101499247, LOC101510361, LOC101506736, LOC101511877, LOC101489095, LOC101505036, LOC101496674, LOC101491472, LOC101494637, LOC101510545, LOC101502527, LOC101505659, LOC101497726, LOC101498051, LOC101509354, LOC101515070, LOC105851809, LOC101491340, LOC101489958, LOC101503957, LOC101506498, LOC101505653, LOC113784867
Mixed, incl. Exportin 4/7-like, and CPSF6/7 family: LOC101513193, LOC101493902, LOC101495186, LOC101499247, LOC101506736, LOC101489095, LOC101505036, LOC101496674, LOC101491472, LOC101510545, LOC101505659, LOC101497726, LOC101498051, LOC101515070, LOC105851809, LOC101491340, LOC101489958, LOC101503957, LOC101506498, LOC101505653, LOC113784867
Exportin 4/7-like, and CPSF6/7 family: LOC101505659, LOC101497726, LOC101498051, LOC101489958, LOC101506498, LOC101505653, LOC113784867
Mixed, incl. Rho termination factor, N-terminal, and Gdt1 family: LOC101493902, LOC101495186, LOC101499247, LOC101506736, LOC101491472, LOC101510545, LOC101515070, LOC101491340
Potassium transporter, and FMN-binding split barrel: LOC101510361, LOC101511877, LOC101494637, LOC101502527, LOC101509354
Mixed, incl. Anaerobic respiration, and delta(3)-delta(2)-enoyl-CoA isomerase activity: LOC105851576, LOC101492907, LOC101511155, LOC101513086, LOC101496492, LOC101508944, LOC101504588, LOC101495230, LOC101507295, LOC101501386, LOC101503237, LOC101503359
Anaerobic respiration, and delta(3)-delta(2)-enoyl-CoA isomerase activity: LOC101492907, LOC101511155, LOC101495230, LOC101507295, LOC101501386
Mixed, incl. PIR2-like, helical domain, and Tetratricopeptide repeat: LOC101513086, LOC101496492, LOC101508944, LOC101504588, LOC101503237
Mixed, incl. Spliceosomal complex assembly, and ATPase family AAA domain-containing protein 3, N-terminal: LOC101502903, LOC101496581, LOC101493884, LOC101501414, LOC101502696, LOC101495058, LOC101497664, LOC101506271, LOC101499149, LOC101497400, LOC101491557, LOC101502009, LOC101512411, LOC101505123, LOC101508468, LOC101504508, LOC101494695, LOC101498294, LOC101498427, LOC101489538, LOC101514490, LOC101498523, LOC101508692, LOC101493985, LOC101496251, LOC101493359, LOC101493682, CAIFR, LOC101510759, LOC101511609, LOC101488703, LOC101504568, LOC101500713, LOC101492057, LOC101490775, LOC101491830, LOC101507258, LOC101509813, LOC101500425, LOC101512826, LOC101504800, LOC105851157, LOC101497556, LOC101492703, LOC101511130, LOC101507805, LOC101499102, LOC101514754, LOC101510932
Mostly uncharacterized, incl. ATPase family AAA domain-containing protein 3, N-terminal, and IQ domain-containing protein IQM: LOC101502903, LOC101496581, LOC101501414, LOC101502696, LOC101495058, LOC101497664, LOC101506271, LOC101497400, LOC101491557, LOC101502009, LOC101505123, LOC101494695, LOC101498294, LOC101498427, LOC101489538, LOC101514490, LOC101508692, LOC101493985, LOC101496251, LOC101493359, LOC101493682, LOC101510759, LOC101511609, LOC101488703, LOC101504568, LOC101490775, LOC101491830, LOC101507258, LOC101509813, LOC101504800, LOC105851157, LOC101497556, LOC101511130, LOC101507805, LOC101499102, LOC101514754
Mixed, incl. ATPase family AAA domain-containing protein 3, N-terminal, and PPPDE peptidase domain: LOC101502903, LOC101501414, LOC101502696, LOC101495058, LOC101497664, LOC101506271, LOC101497400, LOC101502009, LOC101505123, LOC101494695, LOC101498294, LOC101498427, LOC101489538, LOC101514490, LOC101508692, LOC101493359, LOC101493682, LOC101511609, LOC101488703, LOC101504568, LOC101490775, LOC101491830, LOC101509813, LOC105851157, LOC101497556, LOC101511130
Mixed, incl. ATPase family AAA domain-containing protein 3, N-terminal, and Endoribonuclease inhibitor activity: LOC101502903, LOC101495058, LOC101506271, LOC101497400, LOC101505123, LOC101494695, LOC101498294, LOC101498427, LOC101489538, LOC101514490, LOC101493359, LOC101493682, LOC101511609, LOC101488703, LOC101504568, LOC101490775, LOC101491830, LOC101509813, LOC105851157, LOC101497556, LOC101511130
Mixed, incl. Endoribonuclease inhibitor activity, and PPPDE peptidase domain: LOC101502903, LOC101497400, LOC101505123, LOC101494695, LOC101498427, LOC101514490, LOC101493359, LOC101493682, LOC101511609, LOC101488703, LOC101490775, LOC101491830, LOC101509813, LOC101497556, LOC101511130
Endoribonuclease inhibitor activity, and Phox homology: LOC101494695, LOC101498427, LOC101493682, LOC101488703, LOC101509813
Mixed, incl. Domain of unknown function (DUF3490), and Meiotic cytokinesis: LOC101497400, LOC101514490, LOC101490775, LOC101491830, LOC101497556, LOC101511130
ATPase family AAA domain-containing protein 3, N-terminal, and Midbody: LOC101495058, LOC101506271, LOC101498294, LOC101489538, LOC101504568
Putative cell wall protein, and Organic solute transporter Ostalpha: LOC101501414, LOC101502696, LOC101497664, LOC101502009, LOC101508692
Mixed, incl. IQ domain-containing protein IQM, and Nucleoside transporter: LOC101496581, LOC101491557, LOC101493985, LOC101496251, LOC101510759, LOC101507258, LOC101504800, LOC101507805, LOC101499102, LOC101514754
Mixed, incl. Cyclin, C-terminal domain, and Ctr copper transporter: LOC101496581, LOC101491557, LOC101493985, LOC101507258, LOC101507805
Spliceosomal complex assembly, and Zinc finger, double-stranded RNA binding: LOC101493884, LOC101499149, LOC101512411, LOC101508468, LOC101504508, LOC101498523, LOC101500713, LOC101500425, LOC101492703, LOC101510932
Spliceosomal complex assembly, and Zinc finger, double-stranded RNA binding: LOC101499149, LOC101500713, LOC101500425, LOC101492703, LOC101510932
Spliceosomal complex assembly, and Protein serine/threonine/tyrosine kinase activity: LOC101493884, LOC101512411, LOC101508468, LOC101504508, LOC101498523
Mixed, incl. Serotonin and melatonin biosynthesis, and Lysine methyltransferase: LOC101511699, LOC101511802, LOC101489669, LOC101503890, LOC101500587, LOC101495280, LOC101505496, LOC101512787, LOC101506695, LOC101491821, LOC101507026, LOC101502419, LOC101495747, LOC101503164, LOC101510030, LOC101492747, LOC101495098, LOC101489515, LOC101500950, LOC101507082, LOC101498279, LOC101492092, LOC101514042, LOC101489320, LOC101489212, LOC101515783, LOC101504939, LOC101509105, LOC101489225, LOC101512674, LOC101513533, LOC101515054, LOC101506912, LOC101497485, LOC101498374, LOC101502551, LOC101499164, LOC101489740, LOC101498688, LOC101491859, LOC101507440, LOC101505361, LOC101506993, LOC101497544, LOC101510847, LOC101514226, LOC101510183, LOC101512142
Lysine methyltransferase, and O-methyltransferase domain: LOC101511699, LOC101511802, LOC101489669, LOC101495280, LOC101505496, LOC101512787, LOC101506695, LOC101491821, LOC101507026, LOC101502419, LOC101495747, LOC101510030, LOC101489515, LOC101498279, LOC101492092, LOC101489212, LOC101515054, LOC101497485, LOC101498688, LOC101491859, LOC101507440, LOC101506993, LOC101497544, LOC101514226, LOC101510183, LOC101512142
Lysine methyltransferase, and Kin17, KOW domain: LOC101511699, LOC101511802, LOC101495280, LOC101505496, LOC101491821, LOC101495747, LOC101510030, LOC101498279, LOC101515054, LOC101498688, LOC101507440, LOC101510183
Lysine methyltransferase, and Methyltransferase domain: LOC101511699, LOC101511802, LOC101505496, LOC101495747, LOC101498279
Kin17, KOW domain, and Methyltransferase-like protein 22: LOC101491821, LOC101510030, LOC101498688, LOC101507440, LOC101510183
Dimerisation domain: LOC101512787, LOC101507026, LOC101502419, LOC101489515, LOC101492092, LOC101497544
Mixed, incl. Nonaspanin (TM9SF), and Rhodopsin-like GPCR transmembrane domain: LOC101503890, LOC101500587, LOC101503164, LOC101492747, LOC101495098, LOC101500950, LOC101507082, LOC101514042, LOC101489320, LOC101515783, LOC101509105, LOC101489225, LOC101512674, LOC101513533, LOC101506912, LOC101498374, LOC101502551, LOC101499164, LOC101489740, LOC101505361, LOC101510847
Mixed, incl. Methyltransferase domain, and MATH/TRAF domain: LOC101503890, LOC101500587, LOC101495098, LOC101500950, LOC101489320, LOC101515783, LOC101509105, LOC101489225, LOC101512674, LOC101513533, LOC101489740, LOC101505361, LOC101510847
Mixed, incl. Methyltransferase domain, and Receptor-like cytosolic serine/threonine-protein kinase RBK1/2/STUNTED: LOC101503890, LOC101495098, LOC101515783, LOC101509105, LOC101512674, LOC101489740, LOC101505361
Mixed, incl. BPM, C-terminal, and Methyltransferase domain: LOC101500950, LOC101489320, LOC101489225, LOC101513533, LOC101510847
Ras GTPase-activating protein-binding protein, and Nucleic acid binding NABP: LOC101502487, LOC101502172, LOC101504745, LOC101494741, LOC101489064, LOC101506083, LOC101503948, LOC101515355, LOC101515591, LOC101508020, LOC101510849, LOC101501784
Mixed, incl. YTH domain, and mRNA methylation: LOC101503095, LOC101504299, LOC101488552, LOC101509110, LOC101494093, LOC101503337, LOC101514523, LOC101503902, LOC101505506, LOC101504344, LOC101488296, LOC101513364, LOC101510800, LOC101499369, LOC101496865, LOC101514021, LOC101515348, LOC101513814, LOC101500127, LOC101492779, LOC101510943, LOC101502779, LOC101514068, LOC101497332, LOC101491400, LOC101511608, LOC101494433, LOC101501561, LOC101492292, LOC101492962, LOC101508653, LOC101510757, LOC101512170, LOC101502968, LOC101491141, LOC105852525, LOC101511570, LOC101492686
